Organism: Shewanella atlantica. Proteins placed by automatic annotation (unreviewed entries).

Sub-pathway: UMP from uridine
Step 1 of 1: uridine/cytidine kinase (EC 2.7.1.48). Genes: udk (EKG39_11605, A0A3S0KJS0)
  uridine + ATP = UMP + ADP + H(+) [RHEA:16825]
  cytidine + ATP = CMP + ADP + H(+) [RHEA:24674]

Sub-pathway: uracil from uridine (phosphorylase route)
Step 1 of 1: uridine phosphorylase (EC 2.4.2.3); pyrimidine-nucleoside phosphorylase (EC 2.4.2.2). Genes: EKG39_14775 (A0A3S0KI29)
  uridine + phosphate = alpha-D-ribose 1-phosphate + uracil [RHEA:24388]

Sub-pathway: UMP from uracil
Step 1 of 1: uracil phosphoribosyltransferase (EC 2.4.2.9). Genes: upp (EKG39_21905, A0A431VTD1)
  UMP + diphosphate = 5-phospho-alpha-D-ribose 1-diphosphate + uracil [RHEA:13017]

Pathway: UMP biosynthesis via salvage pathway (pyrimidine metabolism) in Shewanella atlantica.
